UDP-alpha-D-xylose biosynthesis in Candidatus Chloroploca asiatica

Class: Nucleotide-sugar biosynthesis. Proteins placed by automatic annotation (unreviewed entries).

Other members. Genes: A9Q02_11200 (A0A2H3KR52), A9Q02_03400 (A0A2H3L0G7)
